A KEGG organism pathway
Organism: Amaranthus tricolor (tampala) (Eukaryotes > Plants > Eudicots > Amaranth family)
Derived from the reference map by orthology, which does not show that the pathway is active here.

## Reactions
* 1-Methylxanthine => 1-Methyluric acid. 1-Methylxanthine + H2O + Oxygen <=> 1-Methyluric acid + Hydrogen peroxide (R07942, EC 1.17.3.2). Catalysed by xanthine dehydrogenase/oxidase: 130828765, 130828882.
* 1,3,7-Trimethyluric acid => 3,6,8-Trimethylallantoin. 1,3,7-Trimethyluric acid + Oxygen + 2 H2O <=> 3,6,8-Trimethylallantoin + CO2 + Hydrogen peroxide (R07981, EC 1.7.3.3). Catalysed by urate oxidase: 130828809.
* 1,7-Dimethylxanthine => 1,7-Dimethyluric acid. 1,7-Dimethylxanthine + Oxygen + H2O <=> 1,7-Dimethyluric acid + Hydrogen peroxide (R07977, EC 1.17.3.2). Catalysed by xanthine dehydrogenase/oxidase: 130828765, 130828882.
* Theobromine => 3,7-Dimethyluric acid. Theobromine + H2O + Oxygen <=> 3,7-Dimethyluric acid + Hydrogen peroxide (R07978, EC 1.17.3.2). Catalysed by xanthine dehydrogenase/oxidase: 130828765, 130828882.
* 7-Methylxanthine => 7-Methyluric acid. 7-Methylxanthine + Oxygen + H2O <=> 7-Methyluric acid + Hydrogen peroxide (R07979, EC 1.17.3.2). Catalysed by xanthine dehydrogenase/oxidase: 130828765, 130828882.

The pathway described above: Caffeine metabolism - Amaranthus tricolor (tampala)
KEGG pathway atri00232
Class: Metabolism > Biosynthesis of other secondary metabolites
